Solute transport > primary active transport > P-type ATPase superfamily > P1 family > HMA P1B-type heavy metal cation-transporting ATPase
Galdieria sulphuraria, MapMan bin assignment (Mercator4 X4, Ensembl Plants 39)

Identifier: 24.1.2.1.1
Parent bin: Solute transport > primary active transport > P-type ATPase superfamily > P1 family

Genes assigned to this bin (3):
- Gasu_18660 (Cu2+-exporting P-type ATPase)
- Gasu_35650 (metal transporting P-type ATPase)
- Gasu_57870 (Cu2+-exporting P-type ATPase)
